A KEGG organism pathway
Organism: Blastomonas fulva (Prokaryotes > Bacteria > Alphaproteobacteria > Blastomonas)
Derived from the reference map by orthology, which does not show that the pathway is active here.

[Reaction sequence 1]
(1) Benzoate => (1R,6S)-1,6-Dihydroxycyclohexa-2,4-diene-1-carboxylate. Benzoate + NADH + H+ + Oxygen <=> (1R,6S)-1,6-Dihydroxycyclohexa-2,4-diene-1-carboxylate + NAD+ (R05621, EC 1.14.12.10). Catalysed by benzoate/toluate 1,2-dioxygenase subunit alpha: B5J99_01000, B5J99_08175; benzoate/toluate 1,2-dioxygenase subunit beta: B5J99_00995, B5J99_08180.
(2) (1R,6S)-1,6-Dihydroxycyclohexa-2,4-diene-1-carboxylate => Catechol. (1R,6S)-1,6-Dihydroxycyclohexa-2,4-diene-1-carboxylate + NAD+ <=> Catechol + NADH + CO2 + H+ (R00813, EC 1.3.1.25). Catalysed by dihydroxycyclohexadiene carboxylate dehydrogenase: benD (B5J99_00990).
(3) New starting compound: Toluate => cis-1,2-Dihydroxy-4-methylcyclohexa-3,5-diene-1-carboxylate. Toluate + Oxygen + NADH + H+ <=> cis-1,2-Dihydroxy-4-methylcyclohexa-3,5-diene-1-carboxylate + NAD+ (R05290, EC 1.14.12.-). Catalysed by benzoate/toluate 1,2-dioxygenase subunit alpha: B5J99_01000, B5J99_08175; benzoate/toluate 1,2-dioxygenase subunit beta: B5J99_00995, B5J99_08180.
(4) cis-1,2-Dihydroxy-4-methylcyclohexa-3,5-diene-1-carboxylate => 4-Methylcatechol. cis-1,2-Dihydroxy-4-methylcyclohexa-3,5-diene-1-carboxylate + NAD+ <=> 4-Methylcatechol + CO2 + NADH + H+ (R05292, EC 1.3.1.67). Catalysed by dihydroxycyclohexadiene carboxylate dehydrogenase: benD.
(5) New starting compound: o-Toluate => 1,2-Dihydroxy-6-methylcyclohexa-3,5-dienecarboxylate. o-Toluate + Oxygen + NADH + H+ <=> 1,2-Dihydroxy-6-methylcyclohexa-3,5-dienecarboxylate + NAD+ (R05428, EC 1.14.12.-). Catalysed by benzoate/toluate 1,2-dioxygenase subunit alpha: B5J99_01000, B5J99_08175; benzoate/toluate 1,2-dioxygenase subunit beta: B5J99_00995, B5J99_08180.
(6) 1,2-Dihydroxy-6-methylcyclohexa-3,5-dienecarboxylate => 2,3-Dihydroxytoluene. 1,2-Dihydroxy-6-methylcyclohexa-3,5-dienecarboxylate + NAD+ <=> 2,3-Dihydroxytoluene + NADH + CO2 + H+ (R05314, EC 1.3.1.68). Catalysed by dihydroxycyclohexadiene carboxylate dehydrogenase: benD.
(7) New starting compound: m-Methylbenzoate => 1,6-Dihydroxy-5-methylcyclohexa-2,4-dienecarboxylate. m-Methylbenzoate + NADH + Oxygen + H+ <=> 1,6-Dihydroxy-5-methylcyclohexa-2,4-dienecarboxylate + NAD+ (R05665, EC 1.14.12.-). Catalysed by benzoate/toluate 1,2-dioxygenase subunit alpha: B5J99_01000, B5J99_08175; benzoate/toluate 1,2-dioxygenase subunit beta: B5J99_00995, B5J99_08180.
(8) 1,6-Dihydroxy-5-methylcyclohexa-2,4-dienecarboxylate => 2,3-Dihydroxytoluene. 1,6-Dihydroxy-5-methylcyclohexa-2,4-dienecarboxylate + NAD+ <=> 2,3-Dihydroxytoluene + CO2 + NADH + H+ (R05309, EC 1.3.1.-). Catalysed by dihydroxycyclohexadiene carboxylate dehydrogenase: benD.

[Further reactions]
2-Hydroxy-2,4-pentadienoate => 4-Hydroxy-2-oxopentanoate. 2-Hydroxy-2,4-pentadienoate + H2O <=> 4-Hydroxy-2-oxopentanoate (R02601, EC 4.2.1.80). Catalysed by 2-keto-4-pentenoate hydratase: B5J99_07390.
2-Hydroxy-5-methyl-cis,cis-muconate <=> 2-Oxo-5-methyl-cis-muconate (R05389, EC 5.3.2.6). Catalysed by 4-oxalocrotonate tautomerase: B5J99_01320.
Toluate => cis-1,2-Dihydroxy-4-methylcyclohexa-3,5-diene-1-carboxylate. Toluate + Oxygen + NADPH + H+ <=> cis-1,2-Dihydroxy-4-methylcyclohexa-3,5-diene-1-carboxylate + NADP+ (R05291, EC 1.14.12.-). Catalysed by benzoate/toluate 1,2-dioxygenase subunit alpha: B5J99_01000, B5J99_08175; benzoate/toluate 1,2-dioxygenase subunit beta: B5J99_00995, B5J99_08180.
cis-1,2-Dihydroxy-4-methylcyclohexa-3,5-diene-1-carboxylate => 4-Methylcatechol. cis-1,2-Dihydroxy-4-methylcyclohexa-3,5-diene-1-carboxylate + NADP+ <=> 4-Methylcatechol + CO2 + NADPH + H+ (R05293, EC 1.3.1.67). Catalysed by dihydroxycyclohexadiene carboxylate dehydrogenase: benD.

Name of this pathway: Xylene degradation - Blastomonas fulva
KEGG pathway bfw00622
Class: Metabolism > Xenobiotics biodegradation and metabolism
